# External stimuli response > light > UV-B light > photoreceptor (UVR8)

Organism: Chlamydomonas reinhardtii
Source: MapMan bin assignment (PLAZA 5.0)

Genes assigned to this bin (1):
- CHLRE_05g230600v5 (uncharacterized protein)

Identifier: 26.1.3.1
Parent bin: External stimuli response > light > UV-B light
